1,4-dihydroxy-2-naphthoate biosynthesis in Hanstruepera neustonica

Class: Quinol/quinone metabolism. Proteins placed by automatic annotation (unreviewed entries).

Sub-pathway: 1,4-dihydroxy-2-naphthoate from chorismate
Step 2 of 7: 2-succinyl-5-enolpyruvyl-6-hydroxy-3-cyclohexene-1-carboxylic-acid synthase (EC 2.2.1.9). Genes: menD (C1T31_09480, A0A2K1DY21)
  isochorismate + 2-oxoglutarate + H(+) = 5-enolpyruvoyl-6-hydroxy-2-succinyl-cyclohex-3-ene-1-carboxylate + CO2 [RHEA:25593]
Step 6 of 7: 1,4-dihydroxy-2-naphthoyl-CoA synthase (EC 4.1.3.36). Genes: menB (C1T31_09470, A0A2K1DY13)
  2-succinylbenzoyl-CoA + H(+) = 1,4-dihydroxy-2-naphthoyl-CoA + H2O [RHEA:26562]
